CTP biosynthesis via de novo pathway in Isoalcanivorax pacificus W11-5

Class: Pyrimidine metabolism. Proteins placed by automatic annotation (unreviewed entries).

Sub-pathway: UDP from UMP (UMPK route)
Step 1 of 1: UMP kinase (EC 2.7.4.22). Genes: pyrH (S7S_12090, A0A0B4XPZ8)
  UMP + ATP = UDP + ADP [RHEA:24400]

Sub-pathway: CTP from UDP
Step 2 of 2: CTP synthase (glutamine hydrolyzing) (EC 6.3.4.2). Genes: pyrG (S7S_12000, A0A0B4XRD4)
  UTP + L-glutamine + ATP + H2O = CTP + L-glutamate + ADP + phosphate + 2 H(+) [RHEA:26426]
